One subsystem of EMBL GEMs Salimicrobium flavidum DSM 23127, a genome-scale metabolic model of Salimicrobium flavidum DSM 23127: 3 reactions and 2 genes.
The model file names no subsystems; reactions are grouped by the subsystem or pathway that their identifiers have in BiGG, VMH, KEGG or MetaCyc, so a group may be only a fragment of its pathway.

reaction | equation | compartment | EC | gene rule | PMID
Glycerate kinase | ATP + (R)-Glycerate -> 3-Phospho-D-glycerate + ADP + H+ | cytosol | 2.7.1.31 | WP_076557522.1 | -
Glycolate dehydrogenase (NAD) | Glyoxylate + H+ + NADH -> Glycolate + NAD+ | cytosol | 1.1.1.79 | WP_076557949.1 | -
Glycolate dehydrogenase (NADP) | Glyoxylate + H+ + NADPH -> Glycolate + NADP+ | cytosol | 1.1.1.79 | WP_076557949.1 | -

Subsystem: Glyoxylate Metabolism